# Multi-process regulation > ppGpp (hyperphosphorylated guanylate) signalling

Organism: Cenchrus purpureus
Source: MapMan bin assignment (PLAZA 5.0)

Multi-process regulation > ppGpp (hyperphosphorylated guanylate) signalling > ppGpp synthetase (CRSH) (2):
- GWHGAORA000825
- GWHGAORA064507

Multi-process regulation > ppGpp (hyperphosphorylated guanylate) signalling > bifunctional ppGpp synthetase and hydrolase (RSH) (7):
GWHGAORA001934, GWHGAORA007990, GWHGAORA008002, GWHGAORA036595, GWHGAORA047761, GWHGAORA049534, GWHGAORA064014

Multi-process regulation > ppGpp (hyperphosphorylated guanylate) signalling > ppGpp hydrolase (RSH1) (4):
- GWHGAORA027457
- GWHGAORA027493
- GWHGAORA055888
- GWHGAORA055900

Identifier: 27.13
Parent bin: Multi-process regulation
Child terms with annotated genes: Multi-process regulation > ppGpp (hyperphosphorylated guanylate) signalling > ppGpp synthetase (CRSH) (2); Multi-process regulation > ppGpp (hyperphosphorylated guanylate) signalling > bifunctional ppGpp synthetase and hydrolase (RSH) (7); Multi-process regulation > ppGpp (hyperphosphorylated guanylate) signalling > ppGpp hydrolase (RSH1) (4)
